Organism: Ammonifex thiophilus. Proteins placed by automatic annotation (unreviewed entries).

Sub-pathway: 5-aminolevulinate from L-glutamyl-tRNA(Glu)
Step 1 of 2: glutamyl-tRNA reductase (EC 1.2.1.70). Genes: hemA (DXX99_06305, A0A3D8P5E5)
  (S)-4-amino-5-oxopentanoate + tRNA(Glu) + NADP(+) = L-glutamyl-tRNA(Glu) + NADPH + H(+) [RHEA:12344]
Step 2 of 2: glutamate-1-semialdehyde 2,1-aminomutase (EC 5.4.3.8). Genes: hemL (DXX99_06340, A0A3D8P4W9)
  (S)-4-amino-5-oxopentanoate = 5-aminolevulinate [RHEA:14265]

Sub-pathway: coproporphyrinogen-III from 5-aminolevulinate
Step 1 of 4: porphobilinogen synthase (EC 4.2.1.24). Genes: DXX99_06320 (A0A3D8P352)
  2 5-aminolevulinate = porphobilinogen + 2 H2O + H(+) [RHEA:24064]

Pathway: protoporphyrin-IX biosynthesis (porphyrin-containing compound metabolism) in Ammonifex thiophilus.
